Ebstein-Barr virus LMP1 signaling
Mus musculus pathway, WikiPathways WP262
This pathway was inferred from Homo sapiens pathway WP262.gpml (WP262_r142344) with a 91.0% conversion rate.
Classified as: Epstein-Barr virus infection pathway; oxidative phosphorylation pathway

Latent membrane protein 1 (LMP1) of the Ebstein-Barr Virus (EBV) elicits its oncogenic effects through the activation of several downstream pathways such as Pi3K/akt, IRF4, and NFkB pathways.

Proteins on this pathway have targeted assays available via the CPTAC Assay Portal

Steps of the pathway (the order is not curated; it follows the arrows of the diagram):
1. Pdlim7 -- Traf6
2. TES1 -- (Traf1, Map3k14)
3. (Traf1, Map3k14) leads to P (Chuk)
4. P (Chuk) leads to P (Rela, Nfkb2)
5. P (Rela, Nfkb2) leads to (Nfkb2, Rela)
6. (Nfkb2, Rela) leads to (Rela, Nfkb1)
7. (Rela, Nfkb1) leads to Tnf:IL8:Ifnb1:CCL5:Ccl20 complex
8. (Tradd, Irak1) -- TES2
9. (Tradd, Irak1) -- P; P (Map3k3:Traf6:2xMap3k7 complex)
10. P; P (Map3k3:Traf6:2xMap3k7 complex) leads to P (Ikbkb:Chuk:Ikbkg:Hsp90aa1 complex)
11. P; P (Map3k3:Traf6:2xMap3k7 complex) leads to Mapk8
12. P; P (Map3k3:Traf6:2xMap3k7 complex) leads to Mapk1
13. P (Ikbkb:Chuk:Ikbkg:Hsp90aa1 complex) leads to S32-P; S36-P (Nfkb1:Rela:Nfkbia complex)
14. S32-P; S36-P (Nfkb1:Rela:Nfkbia complex) leads to U; U; S36-P; S32-P; U (Nfkbia:Nfkb1:Rela complex)
15. S32-P; S36-P (Nfkb1:Rela:Nfkbia complex) leads to (Rela, Nfkb1)
16. U; U; S36-P; S32-P; U (Nfkbia:Nfkb1:Rela complex) leads to degradation
17. (Rela, Nfkb1) leads to (Rela, Nfkb1)
18. Mapk8 leads to (Rela, Nfkb1)
19. SFC complex leads to U; U; S36-P; S32-P; U (Nfkbia:Nfkb1:Rela complex)

Gene products (22): Map3k3, Nfkb2, Mapk8, Tnf, Rela, Pdlim7, Nfkbia, Tradd, Ifnb1, Ikbkb, Traf6, Chuk, Map3k7, Nfkb1, Irak1, Traf1, Ccl5, Map3k14, Ikbkg, Ccl20, Mapk1, Hsp90aa1

Literature for components:
- Ccl20: PMID 18052967, 18089854
References:
- Battaglia F et al. (2008) Hypoxia transcriptionally induces macrophage-inflammatory protein-3alpha/CCL-20 in primary human mononuclear phagocytes through nuclear factor (NF)-kappaB. J Leukoc Biol. PMID 18089854
- Uemura N et al. (2006) TAK1 is a component of the Epstein-Barr virus LMP1 complex and is essential for activation of JNK but not of NF-kappaB. J Biol Chem. PMID 16446357
- Lee JS et al. (2008) Expression and regulation of the CC-chemokine ligand 20 during human tuberculosis. Scand J Immunol. PMID 18052967
- Song YJ et al. (2006) IL-1 receptor-associated kinase 1 is critical for latent membrane protein 1-induced p65/RelA serine 536 phosphorylation and NF-kappaB activation. Proc Natl Acad Sci U S A. PMID 16477006